# One carbon pool by folate - Primulina eburnea
KEGG pathway pebu00670
Organism: Primulina eburnea (Eukaryotes > Plants > Eudicots > African violet family)
The steps and any description are KEGG's general ones. This genome's genes are matched to them by orthology.
Class: Metabolism > Metabolism of cofactors and vitamins

C1-unit interconversion, prokaryotes (module M00140, complete in this genome)
(1) Tetrahydrofolate <=> 5,10-Methylenetetrahydrofolate. 5,10-Methylenetetrahydrofolate + Glycine + H2O <=> Tetrahydrofolate + L-Serine (R00945, EC 2.1.2.1). Catalysed by glycine hydroxymethyltransferase: 140806094, 140807175, 140811717, 140816663, 140827529, 140829438, 140832795, 140835145, 140841970, 140841982.
(2) 5,10-Methylenetetrahydrofolate <=> 5,10-Methenyltetrahydrofolate. 5,10-Methylenetetrahydrofolate + NADP+ <=> 5,10-Methenyltetrahydrofolate + NADPH (R01220, EC 1.5.1.5). Catalysed by methylenetetrahydrofolate dehydrogenase (NADP+) / methenyltetrahydrofolate cyclohydrolase: 140810124, 140810199, 140832235.
(3) 5,10-Methenyltetrahydrofolate <=> 10-Formyltetrahydrofolate. 5,10-Methenyltetrahydrofolate + H2O <=> 10-Formyltetrahydrofolate + H+ (R01655, EC 3.5.4.9). Catalysed by methylenetetrahydrofolate dehydrogenase (NADP+) / methenyltetrahydrofolate cyclohydrolase: 140810124, 140810199, 140832235.
(4) 10-Formyltetrahydrofolate <=> Tetrahydrofolate. Tetrahydrofolate + Formate + ATP <=> ADP + Orthophosphate + 10-Formyltetrahydrofolate (R00943, EC 6.3.4.3). Catalysed by formate--tetrahydrofolate ligase: 140840263.

Betaine biosynthesis, choline => betaine (module M00555, complete in this genome)
(1) Choline => Betaine aldehyde. Choline + Oxygen + 2 Reduced ferredoxin + 2 H+ <=> Betaine aldehyde + 2 H2O + 2 Oxidized ferredoxin (R07409, EC 1.14.15.7). Catalysed by choline monooxygenase: 140818423.
(2) Betaine aldehyde => Betaine. Betaine aldehyde + NAD+ + H2O <=> Betaine + NADH + 2 H+ (R02565, EC 1.2.1.8). Catalysed by betaine-aldehyde dehydrogenase: 140822843; aldehyde dehydrogenase family 7 member A1: 140841197. Alternatively: Betaine aldehyde + NADP+ + H2O <=> Betaine + NADPH + 2 H+ (R02566, EC 1.2.1.8). Catalysed by betaine-aldehyde dehydrogenase: 140822843; aldehyde dehydrogenase family 7 member A1: 140841197.

Methionine degradation (module M00035, partly present)
(1) L-Methionine => S-Adenosyl-L-methionine. Orthophosphate + Diphosphate + S-Adenosyl-L-methionine <=> ATP + L-Methionine + H2O (R00177, EC 2.5.1.6). Catalysed by S-adenosylmethionine synthetase: 140811579, 140815289, 140821749, 140823927, 140825552, 140826865, 140832439, 140839810, 140842028, 140842577.
(2) S-Adenosyl-L-methionine => S-Adenosyl-L-homocysteine. S-Adenosyl-L-methionine + DNA cytosine <=> S-Adenosyl-L-homocysteine + 5-Methylcytosine in DNA (R04858, EC 2.1.1.37). Catalysed by DNA (cytosine-5)-methyltransferase 1: 140823108, 140823541, 140834520, 140841570; DNA (cytosine-5)-methyltransferase 3: 140808828, 140830080.
(3) S-Adenosyl-L-homocysteine => L-Homocysteine. S-Adenosyl-L-homocysteine + H2O <=> Adenosine + L-Homocysteine (R00192, EC 3.13.2.1). Catalysed by adenosylhomocysteinase: 140827771, 140829437, 140835142.
(4) L-Serine + L-Homocysteine => L-Cystathionine. Reaction R01290. No gene is listed for this step.

Further reactions
* Tetrahydrofolate <=> 5,10-Methylenetetrahydrofolate. [Protein]-S8-aminomethyldihydrolipoyllysine + Tetrahydrofolate <=> Dihydrolipoylprotein + 5,10-Methylenetetrahydrofolate + Ammonia (R04125, EC 2.1.2.10). Catalysed by glycine cleavage system T protein (aminomethyltransferase): 140829029, 140834775.
* 5,10-Methylenetetrahydrofolate <=> Dihydrofolate. dUMP + 5,10-Methylenetetrahydrofolate <=> Dihydrofolate + dTMP (R02101, EC 2.1.1.45). Catalysed by dihydrofolate reductase / thymidylate synthase: 140819764.
* Dihydrofolate <=> Tetrahydrofolate. Tetrahydrofolate + NAD+ <=> Dihydrofolate + NADH + H+ (R00936, EC 1.5.1.3). Catalysed by dihydrofolate reductase / thymidylate synthase: 140819764.
* Dihydrofolate <=> Tetrahydrofolate. Tetrahydrofolate + NADP+ <=> Dihydrofolate + NADPH + H+ (R00939, EC 1.5.1.3). Catalysed by dihydrofolate reductase / thymidylate synthase: 140819764.
* 5,10-Methylenetetrahydrofolate => 5-Methyltetrahydrofolate. 5-Methyltetrahydrofolate + NAD+ <=> 5,10-Methylenetetrahydrofolate + NADH + H+ (R07168, EC 1.5.1.54). Catalysed by methylenetetrahydrofolate reductase (NADH): 140827670.
* 5,10-Methenyltetrahydrofolate => Folinic acid. Folinic acid <=> 5,10-Methenyltetrahydrofolate + H2O (R02300, EC 2.1.2.10). Catalysed by glycine cleavage system T protein (aminomethyltransferase): 140829029, 140834775.
* Folinic acid => 5,10-Methenyltetrahydrofolate. ATP + Folinic acid + H+ <=> ADP + Orthophosphate + 5,10-Methenyltetrahydrofolate (R02301, EC 6.3.3.2). Catalysed by 5-formyltetrahydrofolate cyclo-ligase: 140829340, 140832603, 140835047.
* 5,10-Methenyltetrahydrofolate => Tetrahydrofolate. 5'-Phosphoribosylglycinamide + 5,10-Methenyltetrahydrofolate + H2O <=> 5'-Phosphoribosyl-N-formylglycinamide + Tetrahydrofolate (R04326, EC 2.1.2.2). Catalysed by phosphoribosylglycinamide formyltransferase: 140812212, 140814921.
* 10-Formyltetrahydrofolate => Tetrahydrofolate. 10-Formyltetrahydrofolate + H2O <=> Formate + Tetrahydrofolate (R00944, EC 3.5.1.10). Catalysed by formyltetrahydrofolate deformylase: 140814070.
* 10-Formyltetrahydrofolate <=> Tetrahydrofolate. 10-Formyltetrahydrofolate + 5'-Phosphoribosylglycinamide <=> Tetrahydrofolate + 5'-Phosphoribosyl-N-formylglycinamide (R04325, EC 2.1.2.2). Catalysed by phosphoribosylglycinamide formyltransferase: 140812212, 140814921.
* 10-Formyltetrahydrofolate <=> Tetrahydrofolate. 10-Formyltetrahydrofolate + 1-(5'-Phosphoribosyl)-5-amino-4-imidazolecarboxamide <=> Tetrahydrofolate + 1-(5'-Phosphoribosyl)-5-formamido-4-imidazolecarboxamide (R04560, EC 2.1.2.3). Catalysed by phosphoribosylaminoimidazolecarboxamide formyltransferase / IMP cyclohydrolase: 140809166.
* L-Homocysteine => L-Methionine. S-Methyl-L-methionine + L-Homocysteine <=> 2 L-Methionine (R11063, EC 2.1.1.10). Catalysed by homocysteine S-methyltransferase: 140808230, 140830680, 140831780.
* Folate => Tetrahydrofolate. Tetrahydrofolate + 2 NAD+ <=> Folate + 2 NADH + 2 H+ (R00937, EC 1.5.1.3). Catalysed by dihydrofolate reductase / thymidylate synthase: 140819764.
* Folate => Tetrahydrofolate. Tetrahydrofolate + 2 NADP+ <=> Folate + 2 NADPH + 2 H+ (R00940, EC 1.5.1.3). Catalysed by dihydrofolate reductase / thymidylate synthase: 140819764.
* Folate <=> Dihydrofolate. Dihydrofolate + NAD+ <=> Folate + NADH + H+ (R02235, EC 1.5.1.3). Catalysed by dihydrofolate reductase / thymidylate synthase: 140819764.
* Folate <=> Dihydrofolate. Dihydrofolate + NADP+ <=> Folate + NADPH + H+ (R02236, EC 1.5.1.3). Catalysed by dihydrofolate reductase / thymidylate synthase: 140819764.

Other genes on the map
* 140825014: glycine dehydrogenase (decarboxylating), mitochondrial [K00281; EC 1.4.4.2]
* 140831950: glycine dehydrogenase (decarboxylating), mitochondrial-like [K00281; EC 1.4.4.2]
* 140813347: dihydrolipoyl dehydrogenase 2, chloroplastic-like [K00382; EC 1.8.1.4]
* 140827525: leghemoglobin reductase-like [K00382; EC 1.8.1.4]
* 140832898: dihydrolipoyl dehydrogenase, mitochondrial-like [K00382; EC 1.8.1.4]
* 140818714: glycine cleavage system H protein 2, mitochondrial-like [K02437]
* 140819815: glycine cleavage system H protein, mitochondrial-like [K02437]
* 140827050: glycine cleavage system H protein 2, mitochondrial-like [K02437]

Modules complete in this genome
* C1-unit interconversion, prokaryotes (M00140)
* Betaine biosynthesis, choline => betaine (M00555)
* Glycine cleavage system (M00621)
